Upstream protein: Ntrk2
Organism: Rattus norvegicus (translated from human by orthology)
Modification: phosphorylation
Evidence: text mining, prediction, high-throughput screens or automatic expansion of pathway diagrams; not curated as such by hand; the effect may be indirect

Proteins and sites reported downstream:
- Adam17: Thr735 [Sparser; PMID 21411748]
- Cdk5: Tyr15 [REACH, RLIMS-P, Sparser; PMID 17341134, 28316897]
- Fyn: Tyr420 [REACH; PMID 26252487]
- Grin2b: Tyr1472 [REACH; PMID 30547417]
- Gsk3b: Ser9 [REACH; PMID 25942043]
- Ptk2b: Tyr402 [Sparser; PMID 20156366]
- Src: Tyr419 [REACH; PMID 26947127]